Polypeptide chain elongation in Bifidobacterium primatium

Class: Protein biosynthesis. Proteins placed by automatic annotation (unreviewed entries).

Other members. Genes: efp (CS006_06005, A0A2M9H9X7)
